Pyridoxine 5'-phosphate biosynthesis in Algoriphagus zhangzhouensis

Class: Cofactor biosynthesis. Proteins placed by automatic annotation (unreviewed entries).

Sub-pathway: pyridoxine 5'-phosphate from D-erythrose 4-phosphate
Step 5 of 5: pyridoxine 5'-phosphate synthase (EC 2.6.99.2). Genes: pdxJ (SAMN04488108_2963, A0A1M7ZG71)
  3-amino-2-oxopropyl phosphate + 1-deoxy-D-xylulose 5-phosphate = pyridoxine 5'-phosphate + phosphate + 2 H2O + H(+) [RHEA:15265]
